UMP biosynthesis via de novo pathway in Roseinatronobacter monicus

Class: Pyrimidine metabolism. Proteins placed by automatic annotation (unreviewed entries).

Sub-pathway: (S)-dihydroorotate from bicarbonate
Step 1 of 3: carbamoyl-phosphate synthase (glutamine-hydrolyzing) (EC 6.3.5.5); glutaminase (EC 3.5.1.2). Genes: carA (BD293_1951, A0A543KE17)
  hydrogencarbonate + L-glutamine + 2 ATP + H2O = carbamoyl phosphate + L-glutamate + 2 ADP + phosphate + 2 H(+) [RHEA:18633]
  L-glutamine + H2O = L-glutamate + NH4(+) [RHEA:15889]
Step 1 of 3: carbamoyl-phosphate synthase (glutamine-hydrolyzing) (EC 6.3.5.5); carbamoyl-phosphate synthase (ammonia) (EC 6.3.4.16). Genes: carB (BD293_0357, A0A543K9Q5)
  hydrogencarbonate + L-glutamine + 2 ATP + H2O = carbamoyl phosphate + L-glutamate + 2 ADP + phosphate + 2 H(+) [RHEA:18633]
  hydrogencarbonate + NH4(+) + 2 ATP = carbamoyl phosphate + 2 ADP + phosphate + 2 H(+) [RHEA:18029]
Step 2 of 3: aspartate carbamoyltransferase (EC 2.1.3.2). Genes: pyrB (BD293_2372, A0A543KF74)
  carbamoyl phosphate + L-aspartate = N-carbamoyl-L-aspartate + phosphate + H(+) [RHEA:20013]
Step 3 of 3: dihydroorotase (EC 3.5.2.3). Genes: pyrC (BD293_1559, A0A543KCX7)
  (S)-dihydroorotate + H2O = N-carbamoyl-L-aspartate + H(+) [RHEA:24296]

Sub-pathway: orotate from (S)-dihydroorotate (quinone route)
Step 1 of 1: dihydroorotate dehydrogenase (quinone) (EC 1.3.5.2). Genes: BD293_1881 (A0A543KDT9)
  (S)-dihydroorotate + a quinone = orotate + a quinol [RHEA:30187]

Sub-pathway: UMP from orotate
Step 1 of 2: orotate phosphoribosyltransferase (EC 2.4.2.10). Genes: pyrE (BD293_1558, A0A543KCX9)
  orotidine 5'-phosphate + diphosphate = orotate + 5-phospho-alpha-D-ribose 1-diphosphate [RHEA:10380]
Step 2 of 2: orotidine-5'-phosphate decarboxylase (EC 4.1.1.23). Genes: pyrF (BD293_1489, A0A543KCR2)
  orotidine 5'-phosphate + H(+) = UMP + CO2 [RHEA:11596]
